Protein lipoylation via endogenous pathway in Allostigmatella aurantiaca DW4/3-1

Class: Protein modification. Proteins placed by automatic annotation (unreviewed entries).

Sub-pathway: protein N(6)-(lipoyl)lysine from octanoyl-[acyl-carrier-protein]
Step 1 of 2: lipoyl(octanoyl) transferase (EC 2.3.1.181). Genes: lipB (STAUR_4666, Q095W0)
  octanoyl-[ACP] + L-lysyl-[protein] = N(6)-octanoyl-L-lysyl-[protein] + holo-[ACP] + H(+) [RHEA:17665]
Step 2 of 2: lipoyl synthase (EC 2.8.1.8). Genes: lipA (STAUR_4669, E3G056)
  [[Fe-S] cluster scaffold protein carrying a second [4Fe-4S](2+) cluster] + N(6)-octanoyl-L-lysyl-[protein] + 2 oxidized [2Fe-2S]-[ferredoxin] + 2 S-adenosyl-L-methionine + 4 H(+) = [[Fe-S] cluster scaffold protein] + N(6)-[(R)-dihydrolipoyl]-L-lysyl-[protein] + 4 Fe(3+) + 2 hydrogen sulfide + 2 5'-deoxyadenosine + 2 L-methionine + 2 reduced [2Fe-2S]-[ferredoxin] [RHEA:16585]
